Glycolysis in Candidatus Bathyarchaeum

Genome GCA_020344315.1 (Other_Archaea); 11 of 18 orthologous groups present.

- Pgi, Glucose-6-phosphate isomerase (COG0166; EC 5.3.1.9): JSW14_01140 (UCC58554.1, 355 aa)
- PfkA, 6-phosphofructokinase, ATP- or PPi-dependent (COG0205; EC 2.7.1.11;EC 2.7.1.90): JSW14_05055 (UCC57747.1, 320 aa), JSW14_07195 (UCC58129.1, 342 aa)
- RbsK, 6-phosphofructokinase, ribokinase family (COG0524; EC 2.7.1.11): JSW14_03155 (UCC58911.1, 300 aa), JSW14_06225 (UCC57954.1, 306 aa)
- Fba, Fructose bisphosphate aldolase, class II (COG0191; EC 4.1.2.13): JSW14_07200 (UCC58130.1, 305 aa)
- FbaB, Fructose bisphosphate aldolase, class IA (COG1830; EC 4.1.2.13): JSW14_07105 (UCC58113.1, 271 aa), JSW14_07330 (UCC58154.1, 266 aa)
- TpiA, Triosephosphate isomerase (COG0149; EC 5.3.1.1): JSW14_01015 (UCC58533.1, 229 aa)
- GapA, Glyceraldehyde-3-phosphate dehydrogenase (COG0057; EC 1.2.1.12): JSW14_03670 (UCC59008.1, 338 aa)
- Pgk, 3-phosphoglycerate kinase (COG0126; EC 2.7.2.3): JSW14_03665 (UCC59007.1, 408 aa)
- ApgM, Phosphoglycerate mutase, BPG-independent, archaeal type (COG3635; EC 5.4.2.12): JSW14_00600 (UCC58461.1, 405 aa)
- Eno, Enolase (COG0148; EC 4.2.1.11): JSW14_02510 (UCC58800.1, 414 aa)
- PykF, Pyruvate kinase (COG0469; EC 2.7.1.40): JSW14_00340 (UCC58415.1, 460 aa)
Not found in this genome: Glk (COG0837), Hxk (COG5026), OxdD (COG2140), Pfk2 (COG4809), Fba1 (COG3588), GpmA (COG0588), GpmI (COG0696)
